Protein processing in endoplasmic reticulum - Sphingomonas rhizophila
KEGG pathway srhi04141
Organism: Sphingomonas rhizophila (Prokaryotes > Bacteria > Alphaproteobacteria > Sphingomonas)
Genes are placed on KEGG's reference pathway by orthology. The organism may not use every step.
Class: Genetic Information Processing > Folding, sorting and degradation

## Genes
H9L12_10825: CDC48 family AAA ATPase [K13525]
H9L12_08430: Hsp20/alpha crystallin family protein [K13993]
